Pathway: RNA degradation - Pseudolactococcus piscium
KEGG pathway lpk03018
Organism: Pseudolactococcus piscium (Prokaryotes > Bacteria > Bacilli > Pseudolactococcus)
Genes are placed on KEGG's reference pathway by orthology. The organism may not use every step.
Class: Genetic Information Processing > Folding, sorting and degradation

The correct processing, quality control and turnover of cellular RNA molecules are critical to many aspects in the expression of genetic information. In eukaryotes, two major pathways of mRNA decay exist and both pathways are initiated by poly(A) shortening of the mRNA. In the 5' to 3' pathway, this is followed by decapping which then permits the 5' to 3' exonucleolytic degradation of transcripts. In the 3' to 5' pathway, the exosome, a large multisubunit complex, plays a key role. The exosome exists in archaeal cells, too. In bacteria, endoribonuclease E, a key enzyme involved in RNA decay and processing, organizes a protein complex called degradosome. RNase E or R interacts with the phosphate-dependent exoribonuclease polynucleotide phosphorylase, DEAD-box helicases, and additional factors in the RNA-degrading complex.

Genes
* eno (LACPI_1739): Enolase [K01689; EC 4.2.1.11]
* LACPI_1576: Ribonuclease R [K12573; EC 3.1.13.1]
* srmB (LACPI_0448): DEAD box ATP-dependent RNA helicase SrmB [K05592; EC 5.6.2.7]
* dbpA (LACPI_2036): ATP-dependent RNA helicase DbpA [K05592; EC 5.6.2.7]
* recQ (LACPI_1439): ATP-dependent DNA helicase RecQ [K03654; EC 5.6.2.4]
* LACPI_1811: Ribonuclease Y rny [K18682; EC 3.1.-.-]
* rnjB (LACPI_1017): Ribonuclease J 2 RnjB [K12574; EC 3.1.-.-]
* rnjA (LACPI_1698): Ribonuclease J 1 RnjA [K12574; EC 3.1.-.-]
* pfkA (LACPI_1267): 6-phosphofructokinase [K00850; EC 2.7.1.11]
* dnaK (LACPI_0850): Chaperone protein DnaK [K04043]
* groL (LACPI_2175): Chaperone 60 kDa GroL [K04077; EC 5.6.1.7]
